Isoprenoid biosynthesis in Formosa sediminum PS13

Genome GCF_007197735.1 (Bacteroidota); 7 of 18 orthologous groups present.

- GpsA, Glycerol-3-phosphate dehydrogenase (COG0240; EC 1.1.1.94): FNB79_RS03240 (WP_143379935.1, 333 aa)
  (1) sn-glycerol 3-phosphate + NAD(+) = dihydroxyacetone phosphate + NADH + H(+). (2) sn-glycerol 3-phosphate + NADP(+) = dihydroxyacetone phosphate + NADPH + H(+)
- HMG1, Hydroxymethylglutaryl-CoA reductase (COG1257; EC 1.1.1.34): FNB79_RS06315 (WP_143380509.1, 439 aa)
  (R)-mevalonate + 2 NADP(+) + CoA = (3S)-3-hydroxy-3-methylglutaryl-CoA + 2 NADPH + 2 H(+)
- ERG12, Mevalonate kinase (COG1577; EC 2.7.1.36): FNB79_RS06120 (WP_143380472.1, 309 aa), FNB79_RS06310 (WP_143380508.1, 301 aa)
  (R)-mevalonate + ATP = (R)-5-phosphomevalonate + ADP + H(+)
- MVD1, Mevalonate pyrophosphate decarboxylase (COG3407; EC 4.1.1.33): FNB79_RS06115 (WP_143380471.1, 360 aa)
  (R)-5-diphosphomevalonate + ATP = isopentenyl diphosphate + ADP + CO2 + phosphate
- Idi, Isopentenyldiphosphate isomerase (COG1443; EC 5.3.3.2): FNB79_RS00425 (WP_143379425.1, 173 aa), FNB79_RS12595 (WP_143381641.1, 182 aa)
  isopentenyl diphosphate = dimethylallyl diphosphate
- LldD, Isopentenyl-diphosphate delta-isomerase (COG1304; EC 5.3.3.2): FNB79_RS10050 (WP_143381179.1, 380 aa)
  isopentenyl diphosphate = dimethylallyl diphosphate
- IspA, Geranylgeranyl pyrophosphate synthase (COG0142; EC 2.5.1.10): FNB79_RS02095 (WP_143379724.1, 325 aa), FNB79_RS03105 (WP_143379908.1, 324 aa)
  isopentenyl diphosphate + (2E)-geranyl diphosphate = (2E,6E)-farnesyl diphosphate + diphosphate
Not found in this genome: GlpA (COG0578), DAK1 (COG2376), GldA (COG0371), PksG (COG3425), ERG8 (COG3890), Dxr (COG0743), IspD (COG1211), IspE (COG1947), IspF (COG0245), IspG (COG0821), IspH (COG0761)
